MapMan bin: Multi-process regulation > phosphatidylinositol and inositol phosphate system > degradation > 5-phosphatase activities
Species: Secale cereale
Database: MapMan bin assignment (PLAZA 5.0)
Identifier: 27.5.2.4
Parent bin: Multi-process regulation > phosphatidylinositol and inositol phosphate system > degradation
Child terms with annotated genes: Multi-process regulation > phosphatidylinositol and inositol phosphate system > degradation > 5-phosphatase activities > type-I inositol-polyphosphate 5-phosphatase (21); Multi-process regulation > phosphatidylinositol and inositol phosphate system > degradation > 5-phosphatase activities > type-II inositol-polyphosphate 5-phosphatase (5); Multi-process regulation > phosphatidylinositol and inositol phosphate system > degradation > 5-phosphatase activities > type-IV inositol-polyphosphate 5-phosphatase (2)

Multi-process regulation > phosphatidylinositol and inositol phosphate system > degradation > 5-phosphatase activities > type-I inositol-polyphosphate 5-phosphatase (21):
- GWHGASIY000401
- GWHGASIY003984
- GWHGASIY004534
- GWHGASIY013776
- GWHGASIY015526
- GWHGASIY016345
- GWHGASIY017999
- GWHGASIY019397
- GWHGASIY019398
- GWHGASIY019403
- GWHGASIY020938
- GWHGASIY026074
- GWHGASIY028881
- GWHGASIY034239
- GWHGASIY035347
- GWHGASIY037845
- GWHGASIY038309
- GWHGASIY038621
- GWHGASIY041243
- GWHGASIY042503
- GWHGASIY042925

Multi-process regulation > phosphatidylinositol and inositol phosphate system > degradation > 5-phosphatase activities > type-II inositol-polyphosphate 5-phosphatase (5):
GWHGASIY020086 GWHGASIY020091 GWHGASIY026973 GWHGASIY026978 GWHGASIY038405

Multi-process regulation > phosphatidylinositol and inositol phosphate system > degradation > 5-phosphatase activities > type-IV inositol-polyphosphate 5-phosphatase (2):
- GWHGASIY018636
- GWHGASIY039679
